Transport in Berryella intestinalis
Subsystem of KBase model GCF_000814825.1, a genome-scale metabolic model of Berryella intestinalis. It holds 47 reactions and 31 genes.
The model file names no subsystems; reactions are grouped by the subsystem or pathway that their identifiers have in BiGG, VMH, KEGG or MetaCyc, so a group may be only a fragment of its pathway.

reaction | equation | compartment | EC | gene rule | PMID
L-methionine R-oxide transport via ABC system | H2O [cytosol] + ATP [cytosol] + L-methionine R-oxide [extracellular space] => ADP [cytosol] + Phosphate [cytosol] + H+ [cytosol] + L-methionine R-oxide [cytosol] | several | - | JI75_RS05000 and JI75_RS05915 | -
Lead (Pb+2) ABC transporter | H2O [cytosol] + ATP [cytosol] + Pb [cytosol] => ADP [cytosol] + Phosphate [cytosol] + H+ [cytosol] + Pb [extracellular space] | several | - | JI75_RS01490 and JI75_RS03575 and JI75_RS07865 and JI75_RS01650 | -
oligopeptide-transporting ATPase | H2O [cytosol] + ATP [cytosol] + L-alanylglycine [extracellular space] => ADP [cytosol] + Phosphate [cytosol] + H+ [cytosol] + L-alanylglycine [cytosol] | several | 3.6.3.23, 3.A.1.5.- | (JI75_RS00630 and JI75_RS06370) or JI75_RS01430 or JI75_RS00620 | -
Dipeptide transport via ABC system (ala-thr) | H2O [cytosol] + ATP [cytosol] + ala-L-Thr-L [extracellular space] => ADP [cytosol] + Phosphate [cytosol] + H+ [cytosol] + ala-L-Thr-L [cytosol] | several | 3.A.1.5.- | (JI75_RS00630 and JI75_RS06370) or JI75_RS01430 or JI75_RS00620 | -
phosphate ABC transporter permease protein | PPi [cytosol] + H+ [cytosol] => PPi [extracellular space] + H+ [extracellular space] | several | - | JI75_RS02895 and JI75_RS04805 | -
Dipeptide transport via ABC system (ala-glu) | H2O [cytosol] + ATP [cytosol] + ala-L-glu-L [extracellular space] => ADP [cytosol] + Phosphate [cytosol] + H+ [cytosol] + ala-L-glu-L [cytosol] | several | 3.A.1.5.- | (JI75_RS00630 and JI75_RS06370) or JI75_RS01430 or JI75_RS00620 | -
oligopeptide-transporting ATPase | H2O [cytosol] + ATP [cytosol] + Cys-Gly [extracellular space] => ADP [cytosol] + Phosphate [cytosol] + H+ [cytosol] + Cys-Gly [cytosol] | several | 3.6.3.23, 3.A.1.5.- | (JI75_RS00630 and JI75_RS06370) or JI75_RS01430 or JI75_RS00620 | -
Ammonia transport via diffusion | NH3 [extracellular space] <=> NH3 [cytosol] | several | - | JI75_RS04730 | -
oligopeptide-transporting ATPase | H2O [cytosol] + ATP [cytosol] + Gly-Met [extracellular space] => ADP [cytosol] + Phosphate [cytosol] + H+ [cytosol] + Gly-Met [cytosol] | several | 3.6.3.23, 3.A.1.5.- | (JI75_RS00630 and JI75_RS06370) or JI75_RS01430 or JI75_RS00620 | -
cytochrome oxidase bo3 (ubiquinol-8: 2.5 protons) | 0.5 O2 [cytosol] + 2.5 H+ [cytosol] + Ubiquinol-8 [cytosol] => H2O [cytosol] + 2.5 H+ [extracellular space] + Ubiquinone-8 [cytosol] | several | - | (JI75_RS07665 and JI75_RS07670) or JI75_RS05305 | -
oligopeptide-transporting ATPase | H2O [cytosol] + ATP [cytosol] + ala-L-asp-L [extracellular space] => ADP [cytosol] + Phosphate [cytosol] + H+ [cytosol] + ala-L-asp-L [cytosol] | several | 3.6.3.23, 3.A.1.5.- | (JI75_RS00630 and JI75_RS06370) or JI75_RS01430 or JI75_RS00620 | -
Gly-Phe ABC transporters | H2O [cytosol] + ATP [cytosol] + Gly-Phe [extracellular space] => ADP [cytosol] + Phosphate [cytosol] + H+ [cytosol] + Gly-Phe [cytosol] | several | 3.A.1.5.- | (JI75_RS00630 and JI75_RS06370) or JI75_RS01430 or JI75_RS00620 | -
Gly-Cys ABC transporters | H2O [cytosol] + ATP [cytosol] + Gly-Cys [extracellular space] => ADP [cytosol] + Phosphate [cytosol] + H+ [cytosol] + Gly-Cys [cytosol] | several | 3.A.1.5.- | (JI75_RS00630 and JI75_RS06370) or JI75_RS01430 or JI75_RS00620 | -
Xanthine ion-coupled transport | H+ [extracellular space] + XAN [extracellular space] <=> H+ [cytosol] + XAN [cytosol] | several | 2.A.40.-.- | JI75_RS04850 | -
oligopeptide-transporting ATPase | H2O [cytosol] + ATP [cytosol] + Gly-Gln [extracellular space] => ADP [cytosol] + Phosphate [cytosol] + H+ [cytosol] + Gly-Gln [cytosol] | several | 3.6.3.23, 3.A.1.5.- | (JI75_RS00630 and JI75_RS06370) or JI75_RS01430 or JI75_RS00620 | -
riboflavin transport in via proton symport | H+ [extracellular space] + Riboflavin [extracellular space] <=> H+ [cytosol] + Riboflavin [cytosol] | several | - | JI75_RS01515 and JI75_RS01140 | -
ATP phosphohydrolase (vitamin B12-importing) | H2O [cytosol] + ATP [cytosol] + Vitamin B12r [extracellular space] => ADP [cytosol] + Phosphate [cytosol] + H+ [cytosol] + Vitamin B12r [cytosol] | several | 3.6.3.33 | JI75_RS01465 | -
glycine reversible transport via sodium symport | Glycine [extracellular space] + Na+ [extracellular space] <=> Glycine [cytosol] + Na+ [cytosol] | several | - | JI75_RS00775 | -
Inorganic phosphate transporter | Phosphate [cytosol] + H+ [cytosol] => Phosphate [extracellular space] + H+ [extracellular space] | several | 2.A.20.-.- | JI75_RS04805 and JI75_RS02895 | -
Gly-Try ABC transporters | H2O [cytosol] + ATP [cytosol] + Gly-Tyr [extracellular space] => ADP [cytosol] + Phosphate [cytosol] + H+ [cytosol] + Gly-Tyr [cytosol] | several | 3.A.1.5.- | (JI75_RS00630 and JI75_RS06370) or JI75_RS01430 or JI75_RS00620 | -
Proton sodium antiport | H+ [cytosol] + Na+ [extracellular space] <=> H+ [extracellular space] + Na+ [cytosol] | several | - | JI75_RS00455 or (JI75_RS00185 and JI75_RS02700 and JI75_RS00725) or (JI75_RS00185 and JI75_RS02700 and JI75_RS00725) | -
cobalt transport in/out via permease (no H+) | Co2+ [cytosol] <=> Co2+ [extracellular space] | several | - | JI75_RS05290 | -
L-methionine S-oxide transport via ABC system | H2O [cytosol] + ATP [cytosol] + L-Methionine S-oxide [extracellular space] => ADP [cytosol] + Phosphate [cytosol] + H+ [cytosol] + L-Methionine S-oxide [cytosol] | several | - | JI75_RS05915 and JI75_RS05000 | -
oligopeptide-transporting ATPase | H2O [cytosol] + ATP [cytosol] + Ala-Leu [extracellular space] => ADP [cytosol] + Phosphate [cytosol] + H+ [cytosol] + Ala-Leu [cytosol] | several | 3.6.3.23, 3.A.1.5.- | (JI75_RS00630 and JI75_RS06370) or JI75_RS01430 or JI75_RS00620 | -
oligopeptide-transporting ATPase | H2O [cytosol] + ATP [cytosol] + gly-asp-L [extracellular space] => ADP [cytosol] + Phosphate [cytosol] + H+ [cytosol] + gly-asp-L [cytosol] | several | 3.6.3.23 | (JI75_RS00630 and JI75_RS06370) or JI75_RS01430 or JI75_RS00620 | -
nitrate transport in via proton symport | H+ [extracellular space] + Nitrate [extracellular space] <=> H+ [cytosol] + Nitrate [cytosol] | several | - | JI75_RS05205 | -
Hypoxanthine ion-coupled transport | H+ [extracellular space] + HYXN [extracellular space] <=> H+ [cytosol] + HYXN [cytosol] | several | - | JI75_RS02860 | -
Dipeptide transport via ABC system (gly-pro-L) | H2O [cytosol] + ATP [cytosol] + gly-pro-L [extracellular space] => ADP [cytosol] + Phosphate [cytosol] + H+ [cytosol] + gly-pro-L [cytosol] | several | 3.A.1.5.- | (JI75_RS00630 and JI75_RS06370) or JI75_RS01430 or JI75_RS00620 | -
Gly-Leu ABC transporters | H2O [cytosol] + ATP [cytosol] + Gly-Leu [extracellular space] => ADP [cytosol] + Phosphate [cytosol] + H+ [cytosol] + Gly-Leu [cytosol] | several | 3.A.1.5.- | (JI75_RS00630 and JI75_RS06370) or JI75_RS01430 or JI75_RS00620 | -
Biotin ABC transporter | H2O [cytosol] + ATP [cytosol] + BIOT [extracellular space] => ADP [cytosol] + Phosphate [cytosol] + H+ [cytosol] + BIOT [cytosol] | several | - | JI75_RS02070 | -
O2 transport via diffusion | O2 [extracellular space] <=> O2 [cytosol] | several | - | - | -
Vitamin ABC transport | H2O [cytosol] + ATP [cytosol] + Vitamin B12 [extracellular space] => ADP [cytosol] + Phosphate [cytosol] + H+ [cytosol] + Vitamin B12 [cytosol] | several | - | JI75_RS01465 | -
Dipeptide transport via ABC system (gly-glu) | H2O [cytosol] + ATP [cytosol] + gly-glu-L [extracellular space] => ADP [cytosol] + Phosphate [cytosol] + H+ [cytosol] + gly-glu-L [cytosol] | several | - | (JI75_RS00630 and JI75_RS06370) or JI75_RS01430 or JI75_RS00620 | -
oligopeptide-transporting ATPase | H2O [cytosol] + ATP [cytosol] + Ala-Gln [extracellular space] => ADP [cytosol] + Phosphate [cytosol] + H+ [cytosol] + Ala-Gln [cytosol] | several | 3.6.3.23, 3.A.1.5.- | (JI75_RS00630 and JI75_RS06370) or JI75_RS01430 or JI75_RS00620 | -
Uracil permease | H+ [extracellular space] + Uracil [extracellular space] <=> H+ [cytosol] + Uracil [cytosol] | several | 2.A.40.-.- | JI75_RS07845 | -
Dipeptide transport via ABC system (met-ala) | H2O [cytosol] + ATP [cytosol] + met-L-ala-L [extracellular space] => ADP [cytosol] + Phosphate [cytosol] + H+ [cytosol] + met-L-ala-L [cytosol] | several | 3.A.1.5.- | (JI75_RS00630 and JI75_RS06370) or JI75_RS01430 or JI75_RS00620 | -
Dipeptide transport via ABC system (gly-asn) | H2O [cytosol] + ATP [cytosol] + gly-asn-L [extracellular space] => ADP [cytosol] + Phosphate [cytosol] + H+ [cytosol] + gly-asn-L [cytosol] | several | 3.A.1.5.- | (JI75_RS00630 and JI75_RS06370) or JI75_RS01430 or JI75_RS00620 | -
oligopeptide-transporting ATPase | H2O [cytosol] + ATP [cytosol] + Ala-His [extracellular space] => ADP [cytosol] + Phosphate [cytosol] + H+ [cytosol] + Ala-His [cytosol] | several | 3.6.3.23, 3.A.1.5.- | (JI75_RS00630 and JI75_RS06370) or JI75_RS01430 or JI75_RS00620 | -
CO2 transporter via diffusion | CO2 [extracellular space] <=> CO2 [cytosol] | several | - | - | -
chlorideion transport out via diffusion | Cl- [extracellular space] => Cl- [cytosol] | several | - | - | -
sulfate transport in via proton symport | Sulfate [extracellular space] + H+ [extracellular space] => Sulfate [cytosol] + H+ [cytosol] | several | 2.A.53.-.- | - | -
Copper transport via ABC system | H2O [cytosol] + ATP [cytosol] + Cu2+ [extracellular space] => ADP [cytosol] + Phosphate [cytosol] + Cu2+ [cytosol] + H+ [cytosol] | several | - | JI75_RS01490 and JI75_RS03575 and JI75_RS07865 and JI75_RS01650 | -
Copper-transporting ATPase | H2O [cytosol] + ATP [cytosol] + Cu2+ [cytosol] => ADP [cytosol] + Phosphate [cytosol] + Cu2+ [extracellular space] + H+ [cytosol] | several | 3.6.3.-, 3.6.3.4, 3.A.3.-.- | JI75_RS01490 and JI75_RS03575 and JI75_RS07865 and JI75_RS01650 | -
Mg2+-importing ATPase | H2O [cytosol] + ATP [cytosol] + Mg [extracellular space] => ADP [cytosol] + Phosphate [cytosol] + H+ [cytosol] + Mg [cytosol] | several | 3.6.3.2, 7.2.2.m | - | -
magnesium transport in/out via permease (no H+) | Mg [cytosol] <=> Mg [extracellular space] | several | 1.A.35.-.- | JI75_RS05290 | -
EX_pro_L_e | L-Proline [cytosol] <=> L-Proline [extracellular space] | several | - | JI75_RS05550 | -
L-proline transport in via proton symport | H+ [extracellular space] + L-Proline [extracellular space] <=> H+ [cytosol] + L-Proline [cytosol] | several | - | JI75_RS05550 | -